Translation factors in Thermoplasma acidophilum DSM 1728

Genome GCF_000195915.1 (Thermoplasmatota); 14 of 21 orthologous groups present.

- SUI1, Translation initiation factor 1 (eIF-1/SUI1) (COG0023): TA_RS06520 (WP_010901671.1, 99 aa)
- Efp, Translation elongation factor P (EF-P)/translation initiation factor 5A (eIF-5A) (COG0231): TA_RS05480 (WP_010901470.1, 129 aa)
- InfA, Translation initiation factor IF-1 (COG0361): TA_RS02065 (WP_010900823.1, 119 aa)
- FusA, Translation elongation factor EF-G, a GTPase (COG0480): TA_RS02330 (WP_010900873.1, 732 aa)
- InfB, Translation initiation factor IF-2, a GTPase (COG0532): TA_RS05755 (WP_010901522.1, 589 aa)
- SUI2, Translation initiation factor 2, alpha subunit (eIF-2alpha) (COG1093): TA_RS06215 (WP_010901610.1, 254 aa)
- GCD2, Translation initiation factor 2B subunit, eIF-2B alpha/beta/delta family (COG1184): TA_RS04690 (WP_156778513.1, 255 aa)
- eRF1, Peptide chain release factor 1 (eRF1) (COG1503): TA_RS02770 (WP_048161628.1, 414 aa)
- GCD7, Translation initiation factor 2, beta subunit (eIF-2beta)/eIF-5 N-terminal domain (COG1601): TA_RS03120 (WP_010901029.1, 209 aa)
- TIF6, Translation initiation factor 6 (eIF-6) (COG1976): TA_RS00285 (WP_010900483.1, 216 aa)
- EFB1, Translation elongation factor EF-1beta (COG2092): TA_RS02925 (WP_048161648.1, 88 aa)
- SelB, Selenocysteine-specific translation elongation factor SelB (COG3276): TA_RS06395 (WP_048162038.1, 299 aa)
- TEF1, Translation elongation factor EF-1alpha (GTPase) (COG5256): TA_RS02320 (WP_048161592.1, 424 aa)
- GCD11, Translation initiation factor 2, gamma subunit (eIF-2gamma, GTPase) (COG5257): TA_RS01665 (WP_010900751.1, 411 aa)
Not found in this genome: TufA (COG0050), Pth (COG0193), PrfA (COG0216), Tsf (COG0264), InfC (COG0290), PrfB (COG1186), PrfC (COG4108)
